Organism: Rattus norvegicus (translated from human by orthology)

Regulation collected from pathway and interaction resources:
Foxp3 regulates transcription of [this gene product] [HTRIdb; PMID 20554955]

Target: Tarbp1
Identifier: A0A0G2JYA7